Pyruvate metabolism in Lachnospiraceae nov ERR2221161
Subsystem of AGORA2 Lachnospiraceae nov ERR2221161, a genome-scale metabolic model of Lachnospiraceae nov ERR2221161, version 2.01. It holds 17 reactions and 24 genes.
Reactions are grouped by the subsystem they have in other AGORA2 strains.

- butanol + NAD+ ⇌ Butanal + H+ + NADH in the cytoplasm. alcohol dehydrogenase (butanol) (EC 1.1.1.-), encoded by ERR2221161.contigs.RAST.CDS.1037 and unknown gene. MetaNetX MNXR15352.
- 2 Ferricytochrome c + L-lactate → 2 Ferrocytochrome C + 2 H+ + Pyruvate in the cytoplasm. L-Lactate dehydrogenase, irreversible, encoded by ERR2221161.contigs.RAST.CDS.1815.
- D-lactate + NAD+ ⇌ H+ + NADH + Pyruvate in the cytoplasm. D-Lactate Dehydrogenase (EC 1.1.1.28), encoded by ERR2221161.contigs.RAST.CDS.1109. Rhea 16372; KEGG R00704; MetaNetX MNXR101037.
- CoA + Pyruvate → Acetyl-CoA + Formate in the cytoplasm. pyruvate formate lyase (EC 2.3.1.54), encoded by ERR2221161.contigs.RAST.CDS.1918 or ERR2221161.contigs.RAST.CDS.1574 or ERR2221161.contigs.RAST.CDS.754 or ERR2221161.contigs.RAST.CDS.1920 or ERR2221161.contigs.RAST.CDS.755 or ERR2221161.contigs.RAST.CDS.1919 or ERR2221161.contigs.RAST.CDS.1575. MetaNetX MNXR4175.
- Acetyl-CoA + Carboxybiotin-carboxyl-carrier protein → Holocarboxylase (biotin covalent bound to Lys residue of apoC) + Malonyl-CoA in the cytoplasm. Acetyl-CoA:carbon-dioxide ligase (ADP-forming) (EC 6.4.1.2), encoded by (ERR2221161.contigs.RAST.CDS.1385 or ERR2221161.contigs.RAST.CDS.2494) and (ERR2221161.contigs.RAST.CDS.2494 or ERR2221161.contigs.RAST.CDS.1386). MetaNetX MNXR48676.
- Acetyl-CoA + CO2 + Reduced ferredoxin ⇌ CoA + Oxidized ferredoxin + H+ + Pyruvate in the cytoplasm. Pyruvate-flavodoxin oxidoreductase (EC 1.2.7.-) (EC 1.2.7.1), encoded by ERR2221161.contigs.RAST.CDS.103 or ERR2221161.contigs.RAST.CDS.106 or ERR2221161.contigs.RAST.CDS.105 or ERR2221161.contigs.RAST.CDS.104. MetaNetX MNXR84837.
- Acetyl-CoA + phosphate ⇌ Acetyl phosphate + CoA in the cytoplasm. phosphotransacetylase (EC 2.3.1.8), encoded by ERR2221161.contigs.RAST.CDS.2477. MetaNetX MNXR4502.
- Acetate + ATP ⇌ Acetyl phosphate + ADP in the cytoplasm. acetate kinase (EC 2.7.2.1), encoded by ERR2221161.contigs.RAST.CDS.2476. MetaNetX MNXR390.
- Acetyl phosphate + H2O → Acetate + H+ + phosphate in the cytoplasm. acylphosphatase (2) (EC 3.6.1.7), encoded by ERR2221161.contigs.RAST.CDS.2173. MetaNetX MNXR461.
- L-lactate + Ubiquinone-8 → Pyruvate + Ubiquinol-8 in the cytoplasm. L-Lactate dehydrogenase (ubiquinone) (EC 1.1.2.3), encoded by ERR2221161.contigs.RAST.CDS.1815. MetaNetX MNXR55668.
- L-lactate + Menaquinone 8 → Menaquinol 8 + Pyruvate in the cytoplasm. L-Lactate dehydrogenase (menaquinone) (EC 1.1.2.3), encoded by ERR2221161.contigs.RAST.CDS.1815. MetaNetX MNXR69304.
- L-malate + NADP+ → CO2 + NADPH + Pyruvate in the cytoplasm. Malic Enzyme (NADP) (EC 1.1.1.40), encoded by ERR2221161.contigs.RAST.CDS.696. Rhea 18256; KEGG R00216; MetaNetX MNXR101443.
- Dihydroxyacetone phosphate → methylglyoxal + phosphate in the cytoplasm. Methylglyoxal Synthase (EC 4.2.3.3), encoded by ERR2221161.contigs.RAST.CDS.2421. Rhea 17940; KEGG R01016; MetaNetX MNXR101551.
- Reduced glutathione + methylglyoxal → (R)-S-lactoylglutathionate(1-) in the cytoplasm. Lactoylglutathione Lyase (EC 4.4.1.5), encoded by ERR2221161.contigs.RAST.CDS.537. Rhea 19072; KEGG R02530; MetaNetX MNXR100355.
- H2O + (R)-S-lactoylglutathionate(1-) → Reduced glutathione + H+ + D-lactate in the cytoplasm. Hydroxyacylglutathione Hydrolase (EC 3.1.2.6), encoded by ERR2221161.contigs.RAST.CDS.2277. Rhea 25248; KEGG R01736; MetaNetX MNXR100353.
- 2 Ferricytochrome c + D-lactate → 2 Ferrocytochrome C + 2 H+ + Pyruvate in the cytoplasm. D-Lactate dehydrogenase irreversible (EC 1.1.2.4, 1.1.2.5), encoded by ERR2221161.contigs.RAST.CDS.1109. MetaNetX MNXR68632.
- D-lactate + Ubiquinone-8 → Pyruvate + Ubiquinol-8 in the cytoplasm. D-lactate dehydrogenase (EC 1.1.2.4), encoded by ERR2221161.contigs.RAST.CDS.1109. MetaNetX MNXR69308.

Genes: ERR2221161.contigs.RAST.CDS.1385, ERR2221161.contigs.RAST.CDS.2494, ERR2221161.contigs.RAST.CDS.1386, ERR2221161.contigs.RAST.CDS.2476, ERR2221161.contigs.RAST.CDS.2173, ERR2221161.contigs.RAST.CDS.1037, ERR2221161.contigs.RAST.CDS.1109, ERR2221161.contigs.RAST.CDS.2277, ERR2221161.contigs.RAST.CDS.537, ERR2221161.contigs.RAST.CDS.1815, ERR2221161.contigs.RAST.CDS.696, ERR2221161.contigs.RAST.CDS.2421, ERR2221161.contigs.RAST.CDS.1918, ERR2221161.contigs.RAST.CDS.1574, ERR2221161.contigs.RAST.CDS.754, ERR2221161.contigs.RAST.CDS.1920, ERR2221161.contigs.RAST.CDS.755, ERR2221161.contigs.RAST.CDS.1919, ERR2221161.contigs.RAST.CDS.1575, ERR2221161.contigs.RAST.CDS.103, ERR2221161.contigs.RAST.CDS.106, ERR2221161.contigs.RAST.CDS.105, ERR2221161.contigs.RAST.CDS.104, ERR2221161.contigs.RAST.CDS.2477